Target: Tslig2
Organism: Rattus norvegicus (translated from human by orthology)
Identifier: Q5RJT0
Protein name: tRNA splicing ligase complex subunit 2

Regulation collected from pathway and interaction resources:
1. Signalling regulators without a cited paper, each acts on Tslig2: Cdk2 [HPRD, PhosphoSite, iPTMnet, phosphoELM]
2. A0A0G2JSI8 regulates transcription of Tslig2 [HTRIdb; PMID 20610535]
3. Esr1 regulates transcription of Tslig2 [HTRIdb; PMID 18414489]
4. Phosphorylation at Ser193 by Cdk2 [HPRD, PhosphoSite, phosphoELM]
5. Phosphorylation at Thr197 by Cdk2 [HPRD, PhosphoSite, phosphoELM]
6. Phosphorylation at Thr198 by Cdk2 [HPRD, PhosphoSite, phosphoELM]